Ubiquinone and other terpenoid-quinone biosynthesis in Photobacterium phosphoreum
Subsystem of Photobacterium_phosphoreum_MAG_02_testmultiplegenomes (TheMEMOLab/SalmonMicrobialGenomeAtlas_SMGA), a genome-scale metabolic model of Photobacterium phosphoreum. It holds 17 reactions and 17 genes.
The model file names no subsystems; reactions are grouped by the subsystem or pathway that their identifiers have in BiGG, VMH, KEGG or MetaCyc, so a group may be only a fragment of its pathway.

reaction | equation | compartment | EC | gene rule | PMID
L tyrosine 2 oxoglutarate aminotransferase | 2-Oxoglutarate + L-Tyrosine <-> L-Glutamate + 3-(4-Hydroxyphenyl)pyruvate | cytosol | 2.6.1.1, 2.6.1.5, 2.6.1.57 | (Photobacterium_phosphoreum_MAG_02__testmultiplegenomes.RAST.CDS.849 or Photobacterium_phosphoreum_MAG_02__testmultiplegenomes.RAST.CDS.4468) or Photobacterium_phosphoreum_MAG_02__testmultiplegenomes.RAST.CDS.1535 | -
chorismate pyruvate lyase 4 hydroxybenzoate forming | Chorismate -> Pyruvate + 4-Hydroxybenzoate | cytosol | 4.1.3.40 | Photobacterium_phosphoreum_MAG_02__testmultiplegenomes.RAST.CDS.702 | -
all trans octaprenyl diphosphate 4 hydroxybenzoate 3 octaprenyltransferase | 4-Hydroxybenzoate + All-trans-Octaprenyl diphosphate -> H+ + Diphosphate + 3-Octaprenyl-4-hydroxybenzoate | cytosol | 2.5.1.-, 2.5.1.39 | Photobacterium_phosphoreum_MAG_02__testmultiplegenomes.RAST.CDS.703 | -
3 octaprenyl 4 hydroxybenzoate carboxy lyase | H+ + 3-Octaprenyl-4-hydroxybenzoate -> CO2 + 2-Octaprenylphenol | cytosol | 4.1.1.- | Photobacterium_phosphoreum_MAG_02__testmultiplegenomes.RAST.CDS.2202 | -
R04987 | H+ + O2 + NADPH + 2-Octaprenylphenol -> H2O + NADP+ + 2-Octaprenyl-6-hydroxyphenol | cytosol | 1.14.13.- | Photobacterium_phosphoreum_MAG_02__testmultiplegenomes.RAST.CDS.1193 | -
S adenosyl L methionine 3 all trans octaprenylbenzene 1 2 diol 2 O methyltransferase | S-Adenosyl-L-methionine + 2-Octaprenyl-6-hydroxyphenol <-> H+ + S-Adenosyl-L-homocysteine + 2-Octaprenyl-6-methoxyphenol | cytosol | 2.1.1.222 | Photobacterium_phosphoreum_MAG_02__testmultiplegenomes.RAST.CDS.471 or Photobacterium_phosphoreum_MAG_02__testmultiplegenomes.RAST.CDS.471 | -
R04989 | O2 + NADPH + 2-Octaprenyl-6-methoxyphenol -> H2O + H+ + NADP+ + 2-Octaprenyl-6-methoxy-1,4-benzoquinone | cytosol | 1.14.13.- | Photobacterium_phosphoreum_MAG_02__testmultiplegenomes.RAST.CDS.1192 | -
R_rxn03397 | S-Adenosyl-L-methionine + 2-Octaprenyl-6-methoxy-1,4-benzoquinone -> H+ + S-Adenosyl-L-homocysteine + 2-Octaprenyl-3-methyl-6-methoxy-1,4-benzoquinone | cytosol | 2.1.1.201 | Photobacterium_phosphoreum_MAG_02__testmultiplegenomes.RAST.CDS.2893 | -
2 Octaprenyl 3 methyl 6 methoxy 1 4 benzoquinone NADPH2 oxygen oxidoreductase | H+ + O2 + NADPH + 2-Octaprenyl-3-methyl-6-methoxy-1,4-benzoquinone -> H2O + NADP+ + ocmhmxbq | cytosol | 1.14.13.- | Photobacterium_phosphoreum_MAG_02__testmultiplegenomes.RAST.CDS.1877 | -
R05614 | S-Adenosyl-L-methionine + ocmhmxbq <-> H+ + S-Adenosyl-L-homocysteine + Ubiquinone-8 | cytosol | 2.1.1.64 | Photobacterium_phosphoreum_MAG_02__testmultiplegenomes.RAST.CDS.471 or Photobacterium_phosphoreum_MAG_02__testmultiplegenomes.RAST.CDS.471 | -
solanesyl diphosphate 4 hydroxybenzoate nonaprenyltransferase | 4-Hydroxybenzoate + atnodp -> H+ + Diphosphate + nprnlhb | cytosol | 2.5.1.39 | Photobacterium_phosphoreum_MAG_02__testmultiplegenomes.RAST.CDS.703 | -
chorismate hydroxymutase | Chorismate <-> Isochorismate | cytosol | 5.4.4.2, 5.4.99.6 | Photobacterium_phosphoreum_MAG_02__testmultiplegenomes.RAST.CDS.1779 or Photobacterium_phosphoreum_MAG_02__testmultiplegenomes.RAST.CDS.1779 | -
2 succinyl 5 enolpyruvyl 6 hydroxy 3 cyclohexene 1 carboxylate synthase | H+ + 2-Oxoglutarate + Isochorismate -> CO2 + 2s5epchc | cytosol | 2.2.1.9 | Photobacterium_phosphoreum_MAG_02__testmultiplegenomes.RAST.CDS.1778 | -
2 succinyl 6 hydroxy 2 4 cyclohexadiene 1 carboxylate synthase | 2s5epchc -> Pyruvate + 2-Succinyl-6-hydroxy-2,4-cyclohexadiene-1-carboxylate | cytosol | 4.2.99.20 | Photobacterium_phosphoreum_MAG_02__testmultiplegenomes.RAST.CDS.1777 | -
1R 6R 6 hydroxy 2 succinylcyclohexa 2 4 diene 1 carboxylate hydrolyase 2 succinylbenzoate forming | 2-Succinyl-6-hydroxy-2,4-cyclohexadiene-1-carboxylate -> H2O + O-Succinylbenzoate | cytosol | 4.2.1.113 | Photobacterium_phosphoreum_MAG_02__testmultiplegenomes.RAST.CDS.1776 | -
O Succinylbenzoate CoA ligase AMP forming | ATP + CoA + O-Succinylbenzoate -> H+ + Diphosphate + AMP + O-Succinylbenzoyl-CoA | cytosol | 6.2.1.26 | Photobacterium_phosphoreum_MAG_02__testmultiplegenomes.RAST.CDS.1775 | -
4 2 carboxyphenyl 4 oxobutanoyl CoA dehydratase cyclizing | H+ + O-Succinylbenzoyl-CoA -> H2O + dhnacoa | cytosol | 4.1.3.36 | Photobacterium_phosphoreum_MAG_02__testmultiplegenomes.RAST.CDS.2610 | -